Organism: Amborella trichopoda
Source: MapMan bin assignment (PLAZA 5.0)

Genes assigned to this bin (2):
- ATR0580G106
- ATR0629G136

MapMan bin: Redox homeostasis > tocopherol biosynthesis > homogentisate phytyltransferase (VTE2/HPT)
Identifier: 10.6.3
Parent bin: Redox homeostasis > tocopherol biosynthesis
